2-deoxy-D-ribose 1-phosphate degradation in Centipeda infelix ATCC 43532

Class: Carbohydrate degradation. Proteins placed by automatic annotation (unreviewed entries).

Sub-pathway: D-glyceraldehyde 3-phosphate and acetaldehyde from 2-deoxy-alpha-D-ribose 1-phosphate
Step 2 of 2: deoxyribose-phosphate aldolase (EC 4.1.2.4). Genes: deoC (HMPREF9334_00225, G5GLU4)
  2-deoxy-D-ribose 5-phosphate = D-glyceraldehyde 3-phosphate + acetaldehyde [RHEA:12821]
